Nicotinate and nicotinamide metabolism in Catonella massiliensis
Subsystem of 2799636.3 (emmamglass/ProbioticsAndWomensHealth), a genome-scale metabolic model of Catonella massiliensis. It holds 16 reactions and 17 genes.
The model file names no subsystems; reactions are grouped by the subsystem or pathway that their identifiers have in BiGG, VMH, KEGG or MetaCyc, so a group may be only a fragment of its pathway.
Identifiers like anr:Ana3638_19920 are KEGG genes, often of other species, which seem to stand in for this genome's matching genes.

1. Rxnbwi-19.X, EC 2.7.1.23
   ATP + NAD <-> NADP + ADP + H+  (cytosol)
   Genes: anr:Ana3638_19920

2. NAD diphosphatase, EC 3.6.1.22, 3.6.1.9
   H2O + NAD -> AMP + 2 H+ + Nicotinamide ribonucleotide  (cytosol)
   Genes: eel:EUBELI_01991

3. Nicotinamide ribonucleotide phosphohydrolase, EC 3.1.3.5
   Nicotinamide ribonucleotide + H2O <-> N-Ribosylnicotinamide + Phosphate  (cytosol)
   Genes: gpa:GPA_27650

4. N-ribosylnicotinamide ribohydrolase, EC 3.2.2.-, 3.2.2.1
   H2O + N-Ribosylnicotinamide -> Nicotinamide + beta-D-Ribofuranose + H+  (cytosol)
   Genes: pet:PEIBARAKI_5178 or csci:HDCHBGLK_01894

5. Nicotinamidase, EC 3.5.1.19, 3.5.1.4
   H2O + Nicotinamide <-> NH3 + Niacin  (cytosol)
   Genes: lua:D4A81_00050

6. Nicotinate Phosphoribosyltransferase, EC 2.4.2.11
   PPi + Nicotinate ribonucleotide <-> Niacin + PRPP  (cytosol)
   Genes: aaxa:NCTC10138_01451 or acel:acsn021_00770

7. Nicotinate D-ribonucleoside:orthophosphate ribosyltransferase, EC 2.4.2.1
   Nicotinate D-ribonucleoside + Phosphate <-> H+ + Niacin + Ribose 1-phosphate  (cytosol)
   Genes: cpy:Cphy_0752

8. N-Ribosylnicotinamide:orthophosphate ribosyltransferase, EC 2.4.2.1
   Phosphate + N-Ribosylnicotinamide <-> H+ + Nicotinamide + Ribose 1-phosphate  (cytosol)
   Genes: cpy:Cphy_0752

9. ATP:N-ribosylnicotinamide 5'-phosphotransferase, EC 2.7.1.22
   ATP + N-Ribosylnicotinamide <-> ADP + H+ + Nicotinamide ribonucleotide  (cytosol)
   Genes: bagr:BA6348_21110

10. Nicotinamide-D-ribonucleotide amidohydrolase, EC 3.5.1.42
   H2O + Nicotinamide ribonucleotide <-> NH3 + Nicotinate ribonucleotide  (cytosol)
   Genes: rgn:RGna_02220

11. Nicotinate D-ribonucleotide phosphohydrolase, EC 3.1.3.5
   Nicotinate ribonucleotide + H2O -> Nicotinate D-ribonucleoside + Phosphate  (cytosol)
   Genes: gpa:GPA_27650

12. Deamino-NAD+ nucleotidohydrolase, EC 3.6.1.22, 3.6.1.9
   H2O + Deamido-NAD <-> AMP + 2 H+ + Nicotinate ribonucleotide  (cytosol)
   Genes: eel:EUBELI_01991

13. Atp:Nicotinamide-Nucleotide Adenylyltransferase, Nucleus, EC 2.7.7.1, 2.7.7.18
   ATP + Nicotinate ribonucleotide -> PPi + Deamido-NAD  (cytosol)
   Genes: bagr:BA6348_21110 or bfi:CIY_18840 or mul:MUL_3692

14. Nad(+) Synthase (Glutamine-Hydrolysing), EC 6.3.5.1
   Deamido-NAD + H2O + ATP + L-Glutamine -> NAD + PPi + AMP + L-Glutamate + 2 H+  (cytosol)
   Genes: bprs:CK3_32040

15. Atp:Nicotinamide-Nucleotide Adenylyltransferase, Nucleus, EC 2.7.7.1, 2.7.7.18
   ATP + Nicotinamide ribonucleotide <-> NAD + PPi  (cytosol)
   Genes: bagr:BA6348_21110 or bfi:CIY_18840 or mul:MUL_3692

16. Nad(P)(+) Transhydrogenase (B-Specific), EC 1.6.1.1, 1.6.1.2, 1.6.1.3
   NAD + NADPH <-> NADH + NADP  (cytosol)
   Genes: ral:Rumal_1002 or ral:Rumal_1000 or ral:Rumal_1001

Genes: gpa:GPA_27650, anr:Ana3638_19920, pet:PEIBARAKI_5178, csci:HDCHBGLK_01894, bprs:CK3_32040, rgn:RGna_02220, aaxa:NCTC10138_01451, acel:acsn021_00770, eel:EUBELI_01991, lua:D4A81_00050, ral:Rumal_1002, ral:Rumal_1000, ral:Rumal_1001, cpy:Cphy_0752, bagr:BA6348_21110, bfi:CIY_18840, mul:MUL_3692